# lipid metabolism > lipid degradation > lysophospholipases > glycerophosphodiester phosphodiesterase

Organism: Eucalyptus grandis
Source: MapMan bin assignment (MapMan 3, Phytozome 201)

Genes assigned to this bin (8):
- LOC104420589 (glycerophosphodiester phosphodiesterase GDPD6)
- LOC104433711 (glycerophosphodiester phosphodiesterase GDPD1, chloroplastic)
- LOC104438830 (glycerophosphodiester phosphodiesterase GDPDL6)
- LOC104449783 (glycerophosphodiester phosphodiesterase GDPD4)
- LOC104452125 (glycerophosphodiester phosphodiesterase GDPDL3)
- LOC104455739 (glycerophosphodiester phosphodiesterase GDPD6)
- XM_030622087.1
- XM_030623094.1

Identifier: 11.9.3.3
Parent bin: lipid metabolism > lipid degradation > lysophospholipases
